Traes_2BL_9CD6E043A targets (part 10 of 14)
Triticum aestivum, PlantRegMap

Genes with the motif in their promoter, continued:
Traes_2BL_03D157FCD, Traes_4DL_B6B4CF6E0, Traes_5DS_7D6E7B44F, Traes_7DL_7113EED6B, Traes_2BS_B57DDC1DF, Traes_7BL_1B5ED790E, Traes_1DS_205D3AC8B, Traes_2AL_2C88A7A3A, EPlTAEG00000007667, Traes_5DS_2D7CED3191, EPlTAEG00000009457, Traes_1BL_3217CC3F7, Traes_6DL_36006E6FD, TRAES3BF060000030CFD_g, Traes_4DL_E137FFCE8, Traes_5BL_11498AB32, Traes_1BS_61AA2C94D, Traes_2BL_9D58D3765, Traes_7AL_233FD66F1, Traes_1AS_604772288, Traes_2BS_B5D02612D, Traes_2DS_8DCB85D1D1, Traes_2AS_E20B03FCA, Traes_1BS_858233380, Traes_1BS_E0A7D47BB,
Traes_6AL_D9F398420, Traes_7DS_5ACB59367, TRAES3BF000600020CFD_g, Traes_4AL_4A1A719C8, Traes_4BL_2D0FA827C1, Traes_2AL_51F2353EC, Traes_7AL_96FC42415, Traes_5DL_935C409FC, Traes_5DL_08F2AD003, TRAES3BF013000040CFD_g, TRAES3BF089600030CFD_g, TRAES3BF017100070CFD_g, TRAES3BF072400320CFD_g, Traes_5DS_1C59A87C0, TRAES3BF082800200CFD_g, Traes_2BS_2A2CD501C, TRAES3BF155700080CFD_g, Traes_6BL_905A374B2, Traes_6BL_9F15653EC, Traes_6AS_A88CB01FD, TRAES3BF060800020CFD_g, TRAES3BF107700050CFD_g, Traes_4DS_96D3E25D1, TRAES3BF105800010CFD_g, Traes_2BS_CA5B9E87E,
Traes_4BL_C973C017F, Traes_2AS_CC66CC1C7, Traes_5DS_5B1AB0AD3, Traes_4BS_1DCF82CB7, Traes_4DL_0564596A2, Traes_4BL_9EB528634, Traes_2AL_6DFCCE00A, Traes_5BL_648549ED3, Traes_2BL_95D9A2D20, TRAES3BF020200120CFD_g, TRAES3BF108400050CFD_g, Traes_3AS_3B44FD090, Traes_5DL_0F3A8B024, Traes_6AS_F292A3309, TRAES3BF042500030CFD_g, Traes_7DS_674C1055E, Traes_5DS_2730135CD, Traes_4BL_E74923982, Traes_4AL_987BF5EF5, Traes_5DL_BB590CBA5, TRAES3BF105300050CFD_g, Traes_7DL_F6AEFEDA5, Traes_1DS_006E697B7, Traes_2BL_C426F3822, TRAES3BF010400020CFD_g,
Traes_5AL_74D36D43F, Traes_3AL_58393F531, Traes_2DS_FF6F7DD4A, Traes_6DS_75C2FBF08, Traes_6AS_36EAEADDD, Traes_6BL_8BCEE45FB, TRAES3BF104500010CFD_g, Traes_2DL_361BBE2FF, Traes_6DS_3BFB2F961, TRAES3BF039300030CFD_g, Traes_1AL_11E21D7DA, TRAES3BF026100090CFD_g, Traes_1DS_486DB7BFE, Traes_5DL_A3AFF690B, TRAES3BF045700020CFD_g, Traes_2DL_CA5FDC993, TRAES3BF139100020CFD_g, EPlTAEG00000005309, Traes_3AS_AB88DA388, Traes_7DS_9881A234E, Traes_6AL_DCA52F772, Traes_5DL_3ABFD7F3E, Traes_3AL_38FF42AD5, Traes_7AL_D41925FB8, Traes_4AL_60D79FB15,
Traes_4DL_A96848020, TRAES3BF014100080CFD_g, Traes_7BL_7A3E02172, Traes_5DL_DB93C2CFF, Traes_6DL_776CE1DCC, Traes_5BL_16E2C48B8, Traes_4AL_B6992AAA6, TRAES3BF037500040CFD_g, Traes_1DL_6F940B8A7, TRAES3BF002300080CFD_g, Traes_2BS_069C173B6, Traes_4BL_1C2617C3B, Traes_2BL_739936686, Traes_5AL_71D431978, Traes_7DS_56889FAD3, Traes_2DL_F437A6376, Traes_4AL_EE0B0770C, Traes_2AL_DF5B4EC41, TRAES3BF052200040CFD_g, Traes_5DL_441DD388D, Traes_4BL_FDBA21967, Traes_4AL_CFA8649DA, TRAES3BF278800010CFD_g, Traes_1AL_67047CC5B, Traes_4BS_07577A882,
Traes_6BL_25C26BDFC, Traes_7AL_DA0239FF0, Traes_4BS_502916E76, Traes_2DL_6846DF140, TRAES3BF080100180CFD_g, Traes_6AS_ADA60F1EA, Traes_1AL_8A3703A44, Traes_7BS_C80D337FD, Traes_5DL_F5F948B79, Traes_5BL_775E720CC, Traes_2DS_D0991BCED1, Traes_7DL_3744030D2, Traes_2AS_76163A005, Traes_6BS_0FA160F34, Traes_4AS_AF7143BFC1, Traes_2DL_15E8AFE30, Traes_2AL_6718A7B9C, Traes_7DS_17E147619, Traes_5BL_1E6720B2B, Traes_4BL_BDD468C6F, TRAES3BF007500010CFD_g, Traes_7DL_1802ADCFA, Traes_5BL_FA9F5608C, Traes_6AL_068EBF680, Traes_4DS_A28BC582A,
Traes_6DS_2D4EFFF3E, Traes_6BL_B66D07D87, Traes_4DS_51F51A043, Traes_7AS_CE85DC6A4, TRAES3BF152900010CFD_g, Traes_1BS_397574C37, Traes_4BL_6710C4087, Traes_5BL_1C007C1C9, TRAES3BF012600120CFD_g, TRAES3BF075900020CFD_g, TRAES3BF030500020CFD_g, Traes_6DL_EDD5AB66D, EPlTAEG00000008482, Traes_3B_7F4348FC3, TRAES3BF075200080CFD_g, Traes_2AL_DA4C07116, Traes_5DL_6A69A8075, Traes_7BS_368E1FE76, Traes_2DL_4233851FC, Traes_7AL_0A6CD0C9D, EPlTAEG00000009690, Traes_6AL_B5FCB72721, TRAES3BF076900050CFD_g, Traes_2BL_206EB7FE8, Traes_5AL_80176B533,
Traes_2DS_3AB99E493, TRAES3BF012600030CFD_g, Traes_5DL_DD86DDE40, EPlTAEG00000005704, Traes_1BL_2D28219F9, Traes_4BL_718342997, Traes_7BL_332F41BCA, Traes_1DL_9942FD49C, Traes_6DL_BAB9FB31A, Traes_6BS_8E1F34884, Traes_6BL_E99D9A30B, Traes_5BL_4FED4BFA9, Traes_5AL_3A60F49E5, TRAES3BF024300020CFD_TG, Traes_2AL_E25E6DC7F, Traes_3B_8FEC1BE87, TRAES3BF276600010CFD_g, Traes_2AS_529825553, Traes_4BS_5D003F350, Traes_2DL_9A21D7731, Traes_1DL_098AD2441, Traes_6BL_18BB84302, Traes_4BS_6E9FDF39C, Traes_5BS_497F3CA80, Traes_2AS_486F63CD2,
Traes_1BL_5FDD3D981, Traes_6DL_E4E49CBD4, Traes_4BL_C84C7B1C7, Traes_2AL_7AAD9B6EF, Traes_1BS_CE1804EB9, Traes_1DL_8B7B9A303, Traes_4DS_700213C0B, Traes_6DL_8AFCDA0CB, Traes_6AS_8F6522734, Traes_5BS_E7ADA47A4, TRAES3BF267200010CFD_g, Traes_5BL_18D3F8F38, Traes_4AS_45B416B25, Traes_7DL_A09E2790F, Traes_6DS_931C28AF6, TRAES3BF044500010CFD_NCG, Traes_5AL_7A8E83F53, TRAES3BF014700120CFD_g, TRAES3BF058900080CFD_g, Traes_7AL_F9A606201, Traes_5BL_0E6C69914, Traes_6AL_1AF0391B3, Traes_1DL_97426F3D9, Traes_4BL_CD3D0F2B4, Traes_6DS_89381881E,
Traes_2BL_D2D7B5992, Traes_5DS_ABA1DEC47, Traes_2DS_A5B0DB915, Traes_7AL_60BC522E3, Traes_2DL_FBE64209C, Traes_3AS_15A221AD0, Traes_6BL_CCCC75EB3, Traes_4DL_23BF1E242, Traes_1BL_E77A765DA, Traes_2DL_7F53E56CA, Traes_4DS_B5880E76A, Traes_3AS_8CB367FC3, Traes_4AL_350F24589, Traes_6BL_1787AAD1C, Traes_2AL_04F330EDC, Traes_4AS_9EEABCE1C, Traes_2AS_14969B8A1, Traes_4DL_D73F1E523, Traes_7AL_112C7294C, Traes_2DS_4925395EC, Traes_2BL_5BBC2B35B, Traes_5BL_F977DE803, TRAES3BF099000060CFD_g, Traes_6AS_873CE2339, TRAES3BF068900010CFD_g,
TRAES3BF045900010CFD_g, Traes_3AS_9442E0834, Traes_2BS_31E6B797B, Traes_2AL_69F4F11E2, TRAES3BF089600120CFD_g, Traes_2DL_EACAFDE8B, Traes_6AS_2AA3C8CDE, TRAES3BF037200020CFD_g, TRAES3BF032900020CFD_g, Traes_2DS_C5A2D280A, Traes_5DL_22D249955, Traes_4BL_E10E27E27, Traes_4DL_F25679CC3, Traes_5BL_9054A875E, Traes_3AL_548D4BE9A, Traes_1BS_372696711, TRAES3BF056900010CFD_g, Traes_2DL_D19F16E5D, Traes_2BL_3AFF42078, TRAES3BF090900060CFD_g, Traes_3B_7C9D3DFDC, Traes_5BL_F221535E6, Traes_6DS_C99E36CB9, Traes_4DS_B2986952C, TRAES3BF113300010CFD_g,
Traes_1AL_F087F36B6, Traes_2AL_747B94B2A, Traes_2DL_89A313AC3, Traes_4DL_F9F77F619, Traes_2BL_076F9177D, Traes_4BL_FBE8A057A, TRAES3BF098300020CFD_g, Traes_2AS_8E650B00A, Traes_2DS_A63DED725, Traes_6DS_17F8F7326, Traes_7AL_DAFE84FC0, Traes_1DS_E61DCDC17, TRAES3BF224000010CFD_g, Traes_2AL_2352B91A3, Traes_2BL_0A9EBAF42, Traes_1DL_0FC3221DA, TRAES3BF040000010CFD_g, Traes_2AL_AC9DFE7D2, Traes_7DS_F474E22D7, Traes_2AL_39DB0C686, Traes_7BL_FC4603734, Traes_5AL_7A9E368C2, Traes_1DL_88DD1E468, Traes_2AL_53F996464, Traes_5DL_38F8DE891,
Traes_2AL_E6C429BE0, Traes_5DL_5F68C8388, TRAES3BF161700010CFD_g, Traes_4BS_F353167BD, Traes_1DS_4486DCDD3, Traes_5BL_0BE445E96, Traes_5BL_6C0687D31, TRAES3BF064800020CFD_g, Traes_2AS_8228ECD84, Traes_5BL_D42D76D93, Traes_7AL_7E9DBFDC9, Traes_2BL_DDE4916E6, Traes_2DS_A31DE37FE, TRAES3BF008100020CFD_g, Traes_4AL_A4BFFCF141, Traes_7DS_1B8FEEFE6, Traes_4BL_3791C8582, Traes_2BL_E5F6AF3B3, Traes_4BS_0ECAB85C2, Traes_2DS_29961A077, Traes_6DS_9D36E03C61, Traes_6DS_CD2A1839B, Traes_2BL_CF47A74CC, Traes_6BL_820B1A800, Traes_2DL_B942EFCCA,
Traes_5DL_F9509DF8F, Traes_5BL_BC42437B4, TRAES3BF091600160CFD_g, Traes_3DL_F1CFFFAAA, Traes_1DL_B4003A4A6, Traes_7DL_23951D4B4, Traes_2BL_4973EC9D1, Traes_5AL_2801ED4FE, Traes_7DS_E4165A1A4, Traes_5BL_3869F71D2, Traes_1BL_20258AC56, EPlTAEG00000006960, TRAES3BF021900050CFD_g, Traes_5BS_93E84E330, Traes_7DL_88C5DE3C4, EPlTAEG00000005240, Traes_5DL_AFFA8E9F3, Traes_2DS_DC417840C, Traes_2BL_06FE94FAD, Traes_6AS_C487AFCE8, Traes_6DS_2249907AB, Traes_7DL_3DA6AF6D7, Traes_5DS_90CB888B8, Traes_2AS_3D91C040D1, TRAES3BF113300140CFD_g,
Traes_6AL_77AD18A95, TRAES3BF098800230CFD_g, Traes_6AS_E92D768F0, Traes_3DS_84421AD9B, Traes_4DS_429FC4B421, Traes_4AL_EBC56E395, Traes_5DL_876F0FCBE, Traes_4BS_5C2F45F5B, Traes_2BL_7EEB04C4B, Traes_7DL_385BBE1CF, Traes_2DL_3B0C839E5, Traes_4AL_6C5C604A0, Traes_5BL_2B5F91E4B, TRAES3BF051800010CFD_g, TRAES3BF044200150CFD_g, Traes_4DL_BBA5E7BFC, Traes_4AS_840032657, Traes_5BL_B69065712, Traes_6AS_97F4D73A5, Traes_2BS_2B8C24DB7, Traes_7DS_214FB356C, Traes_4AS_85A2DD5D9, Traes_3DS_862E4ADF7, Traes_6AS_D0BB30B85, Traes_2AL_CC61C523A,
Traes_7DS_595098E50, Traes_5AL_ED53128E0, Traes_4DL_1C2E57BF0, Traes_2AL_EF07BD9C9, Traes_5BS_4DFDF833A, Traes_5AL_6C99DB108, Traes_2DS_9570A4143, Traes_4BL_E9C49353C, TRAES3BF116200400CFD_g, TRAES3BF155700020CFD_g, Traes_2DL_7511EDD3D, Traes_2DL_F4640A08C, Traes_4BL_78BAD6AD1, Traes_2DL_EE9625B5A, TRAES3BF064800010CFD_g, TRAES3BF110400010CFD_g, Traes_2AL_A83FBCEAF, Traes_4AL_D0BAF8E70, Traes_2AL_AD808B2C4, Traes_3AL_F91865164, Traes_6AS_F7D7B9DAF1, Traes_2DL_00618F315, Traes_5BS_32C0484DF, Traes_5DS_2A4B9DE9C, Traes_3AL_F067BB20E,
Traes_7AL_A4251792E, Traes_6AS_2D2830CEC, Traes_4DL_20D3C0753, Traes_5DS_3D0E0BC00, Traes_2BL_1BD892BA9, TRAES3BF015600010CFD_g, Traes_4DS_8C9BC2BFA, TRAES3BF047000030CFD_g, Traes_1BL_0BA32E51A, Traes_7DS_95B66A10F, Traes_4BL_D59363360, Traes_5DL_C3B688FE2, EPlTAEG00000000394, Traes_1AS_DD8034E7C, Traes_2DL_49B44D5E3, Traes_4DS_2367D8DB3, TRAES3BF112800020CFD_g, Traes_5DL_CFB2F7893, Traes_2BS_3A775F5F1, EPlTAEG00000002749, Traes_4AS_F11702AE2, TRAES3BF067800160CFD_g, Traes_1BL_83E9467B6, Traes_2DS_F5C7BB2A5, Traes_6AL_18DD66CE7,
Traes_7BL_F624EA07C, TRAES3BF010400070CFD_g, Traes_4BL_507C53073, Traes_2AL_DB4861821, Traes_6AL_0444FD89D, EPlTAEG00000003141, TRAES3BF080100190CFD_g, TRAES3BF016800050CFD_g, Traes_1BS_37ABE2930, Traes_2BL_EA3243A72, TRAES3BF118300090CFD_g, Traes_6AS_D49E14BD2, Traes_6AL_6659839F0, Traes_2DL_02E8622CB, Traes_1BL_3457AFBBF, Traes_3DL_CB1ED2AE3, Traes_2AL_81C13DF27, Traes_7BL_998B76F43, Traes_1DS_6E7D7D79A, Traes_5DL_5F223C713, Traes_7BS_3F1083899, TRAES3BF054800010CFD_g, Traes_4AL_3E11167D9, Traes_5AS_D244CAC4B, Traes_2DL_34C291045,
Traes_7BS_AE59DC46B, Traes_1AL_6FCE87A3B, Traes_1AS_1651021E5, Traes_1AL_4905637FC, Traes_4DS_3A6A1733C, Traes_2DL_1C86A344B, Traes_1DL_BB8DFF843, Traes_4AL_3464D151A, Traes_6DL_790BCCCA6, Traes_6DL_8AAFCFEC8, Traes_5AL_E0CBE8FFF, TRAES3BF044400090CFD_g, Traes_2DL_384A4958A, Traes_2DL_B0FB968D4, TRAES3BF025100010CFD_g, Traes_1DS_ADA10061F, Traes_6BL_10A30F5AE, Traes_2AL_1E92837D8, Traes_4DS_6BE8F994B, Traes_5DL_9D3342D5B, Traes_4AL_47C16A45C, Traes_2DL_9E6DF03A0, Traes_5DS_18ACE3A87, Traes_2DS_C91444BB1, Traes_5DL_95DBDBAD1,
Traes_4BL_52F044A40, Traes_5BL_591559BB3, Traes_3B_43C9E062E, Traes_2BL_CABC9CB52, Traes_1AS_E462790E6, Traes_1BL_E83F5F559, Traes_7BS_409FCD3032, Traes_2DS_580955DCD, EPlTAEG00000008300, Traes_5DL_F67EE2F00, Traes_4DL_A4CDC339B, TRAES3BF025000010CFD_g, Traes_5BL_213C8B59D, Traes_2DL_FD43C5668, Traes_2BL_577534D2D, Traes_5AL_0F28AA0A0, Traes_6AS_8D8BFE6F6, Traes_4DL_16B57D9D8, TRAES3BF043700090CFD_g, Traes_2AL_6A5DE7BE7, TRAES3BF078400010CFD_TG, Traes_3AL_BE2F52037, Traes_2DL_0F2DFC458, TRAES3BF033500020CFD_g, Traes_4AL_9EAD22CAB,
TRAES3BF024100090CFD_g, Traes_2DS_060E6A525, Traes_5BL_A2EB26BE0, Traes_4BS_FFA9D6D63, Traes_6DL_78E7C8138, Traes_6DL_C9216369C, Traes_6AS_1A18EAD87, Traes_6DL_D0A6C1B00, Traes_3B_46EA630E4, Traes_7AS_7B01F44E7, Traes_7AS_732FDB7F5, Traes_6AS_B86F742A9, Traes_7DS_24F7E6DB0, Traes_6DS_84B68884C, Traes_1AL_07B3AC9EA, Traes_4DS_FA4AC836E, Traes_1BS_2749929FE, Traes_5BL_2748468D7, Traes_5BL_38366E8F3, Traes_5BL_4EB8CBA6F, TRAES3BF002500010CFD_g, Traes_6AL_D1CD0A9CE, Traes_2BL_0E26156C9, Traes_1BS_6C66127CA, Traes_5DL_CA4BE5971,
Traes_6AS_0F0809F96, TRAES3BF268900080CFD_g, Traes_6AL_8894386AA, Traes_4AS_30FF4B5C2, TRAES3BF002300090CFD_g, TRAES3BF040300040CFD_g, Traes_4BS_57C731C4D, Traes_5BL_A3D471A6F, Traes_1BS_F1B8A021A, Traes_7DL_91AD055BC, Traes_6DS_204661A07, Traes_4DL_D25ABA8DF, Traes_1BS_C7BCFEFA4, Traes_2AS_6D2A7B569, Traes_7BL_FAA0162F6, Traes_4BS_3E615865F, Traes_3DL_F52F12B16, Traes_2AL_B58C1991D, Traes_4BL_F198C9BEC, TRAES3BF104600060CFD_g, Traes_1BL_ABD5C277A, TRAES3BF045500080CFD_g, Traes_4AS_F40BF689C, Traes_7DS_24C563960, Traes_4BS_481E26C44,
Traes_4AL_CED469CC5, Traes_4BL_5470DA786, TRAES3BF117100120CFD_g, Traes_5BL_5BA9D13CD, Traes_5BL_42238ABE0, EPlTAEG00000005543, Traes_5BL_2667F80B61, Traes_5BL_BC56C7E17, Traes_7AS_EF3448F91, Traes_2DS_03EDE3DBC, Traes_4AS_16AEA8461, Traes_4AL_42B8CC574, TRAES3BF109300040CFD_g, Traes_2BL_532094CCC, Traes_3AL_730255B9F, Traes_5BL_87E53DDDB, Traes_5BL_4E1A0FBF6, Traes_7DS_19464EE9E, Traes_4DL_3C29B5BE0, Traes_6DL_368E5ECD5, TRAES3BF134600010CFD_g, Traes_2BL_27FB0A099, Traes_5BL_DC1CB281C, Traes_6DS_84A4FD85F, Traes_4AL_A254D5597,
Traes_5BS_A1AA7101C, TRAES3BF027700220CFD_g, Traes_7AS_82855404B, Traes_6DL_1B8AB98C6, Traes_1BS_DAF83523B, Traes_5BL_88C8D27E2, Traes_7BL_83E236266, Traes_7AL_EA538BD77, Traes_1DL_264049256, Traes_7AL_16CAC66ED, Traes_2DS_90621ECF4, Traes_3AS_0FFE829A9, Traes_1BL_6C1C74FD0, Traes_6AS_8D0CA00F1, TRAES3BF065800010CFD_g, Traes_1AS_DC6B18EE0, Traes_4AL_688F0EA17, Traes_2DS_A8882442F, Traes_1BS_3478EC7C9, Traes_4BS_E4D27B92C, Traes_1AL_EF31F706D, TRAES3BF099400010CFD_g, Traes_4AL_CAA85DA5F, TRAES3BF025700080CFD_g, Traes_6DL_48712ED96,
Traes_5DL_DB575B1BC, Traes_5BS_585ED2003, Traes_2BL_445F5B3B7, Traes_4AS_8C762B638, Traes_4BS_339EA5B27, Traes_4AS_B95A1C3A1, Traes_5BL_B477B88E5, Traes_7AS_30F35F888, TRAES3BF002100010CFD_g, Traes_7AL_7F184AF37, Traes_2BS_08D23C368, Traes_2BL_EBBCD9AC4, Traes_1BL_531A97EB0, Traes_7DS_F257C0A3A, Traes_7AS_F139D99CF, TRAES3BF113200130CFD_g, TRAES3BF081800010CFD_g, Traes_1DL_0CDB6989D, Traes_1DS_05BECEA65, Traes_6DL_CDFDE8B3D, Traes_4AS_AB1EE500C, Traes_1AL_834747574, Traes_1DL_616F3595C, Traes_4AL_218912B49, Traes_2BL_BD46DF7F8,
Traes_5DL_B772C2382, Traes_5BL_CF5A8348D, Traes_2DS_D76AB139C, Traes_6DL_E5423261A, Traes_1DL_F4493E98F, TRAES3BF064700010CFD_g, Traes_1AL_9A4220109, TRAES3BF022300010CFD_g, Traes_6AS_4BC1DE504, Traes_2DS_3663CF5CF, Traes_5DS_19425E3EE, Traes_4AL_6411D2E1F, Traes_5BL_4AB318AA4, Traes_2AS_901D984FE, Traes_5DL_E6AA2222C, Traes_7DS_57C5B83611, Traes_5DL_400390D41, Traes_6AS_B212BB762, Traes_7BS_7603974E2, Traes_7AL_F70DA9639, Traes_6AS_1109D2127, Traes_7BL_3BD6B2675, TRAES3BF034800090CFD_g, Traes_2AS_362BBDD74, Traes_1BL_1C675E785,
Traes_1AL_42A44FEDC, Traes_4DL_5480AE050, Traes_7BS_336F32FA0, TRAES3BF105300100CFD_g, Traes_6AS_99BFD46E6, Traes_1DS_1847DA30E, Traes_2AS_743E3AAB2, Traes_6DS_15BC0DE00, Traes_1AL_F0688BFDE, TRAES3BF032000180CFD_g, TRAES3BF036700050CFD_g, Traes_3AL_F3B250D36, Traes_5AL_4358F11C1, TRAES3BF035900200CFD_g, Traes_1BL_D3AC4481B, Traes_4DL_875174B05, TRAES3BF020200130CFD_g, Traes_6AS_2A59D8EDC, Traes_7DL_540E96109, Traes_5BL_A0ED5623C, Traes_2DS_E88D3B94E, Traes_7DS_425ED0B6D, Traes_2BL_D05502090, Traes_6AS_8E2D6161E, Traes_2DL_B03D94E42,
Traes_2BS_009718F07, Traes_4AL_5D769AED8, TRAES3BF053100180CFD_g, Traes_5BL_1CE4E24E9, Traes_7BL_EDD1A215E, Traes_2BL_A69F6C5DF, Traes_5BL_39C32E6B5, Traes_2DL_3D4B9145A, Traes_4AL_4DD2D3F7B, Traes_1DS_5B8FA20F0, Traes_2AS_DA35FD595, Traes_6BL_A159DD578, TRAES3BF088400010CFD_g, Traes_5BL_E15A61946, Traes_2DS_999FE01631, Traes_1BL_1E2A556E1, Traes_4DS_916F07141, Traes_3B_9A5FA4417, Traes_7AS_3F1AB4611, TRAES3BF036000200CFD_g, Traes_4DL_3073015DA, Traes_7DL_36C6B4587, Traes_2AL_52C4B6996, Traes_1BS_D00BF5C95, Traes_6AS_C98E22083,
Traes_2BL_8899E3D8C, Traes_1DS_46885331E, Traes_4DL_5CEDC70CF, Traes_5DL_B379A9FEF, Traes_6DL_61AA02A3D, EPlTAEG00000000954, Traes_2AL_C853D1E7F, Traes_5DL_4BE6BE82E, TRAES3BF117200020CFD_g, TRAES3BF092700060CFD_g, Traes_2DS_16336AFE0, Traes_4DL_1B0F4214D, Traes_2DL_BE754F0C1, Traes_4AL_66D3F8329, Traes_2AS_9DF2DDECC, Traes_5AS_82074C636, Traes_1AL_7742956F5, Traes_5DL_3B3198A66, Traes_4AL_2ED962D2C, Traes_2BL_34C8D58E2, Traes_6BS_9AF7714B0, Traes_2AS_CA4B6857D, Traes_5BL_3E1A739FF, Traes_2AL_CB2A4BF3E, Traes_4AL_0A3118E38,
Traes_4DS_72A3158B1, Traes_5BL_BC5B72F6E, TRAES3BF010200070CFD_g, TRAES3BF102200050CFD_g, Traes_5DL_D417BD0E2, TRAES3BF077200090CFD_g, Traes_2BL_C79272274, TRAES3BF026500110CFD_g, Traes_2AL_132E0CB21, EPlTAEG00000002915, Traes_4AS_8E840E625, Traes_3AL_D9BB988AF, Traes_3AL_DDD7627D7, Traes_4AL_A4BFFCF14, Traes_1AS_25F2D351F, Traes_5BL_9E36E17121, TRAES3BF033900060CFD_g, Traes_2DL_D8B8BDCDB, Traes_4BS_1107CF80C, Traes_2AL_79FAAA6E1, Traes_7AL_9AD23808D, Traes_6DL_344584AED, Traes_2DL_434374F62, TRAES3BF133900040CFD_g, Traes_3AS_E65C48107,
Traes_1AS_FF7D4E0E5, Traes_4DS_96BB50512, Traes_1BS_6B1296240, Traes_5AL_E8D0BB87B, Traes_1AL_00E379EFF, Traes_5DL_87F629116, Traes_2BS_705DDDDC8, Traes_4AL_FA94601FA, Traes_1BL_B652EDEF0, EPlTAEG00000002297, TRAES3BF022700030CFD_g, Traes_4DL_1234201D1, Traes_7AS_D0CB3916A, Traes_4AS_A6128FCF8, Traes_4DS_36B1E14CB, Traes_2BS_15246AEC8, TRAES3BF032200100CFD_g, Traes_4DL_862299D17, Traes_7DL_163B51EB0, TRAES3BF016900080CFD_g, Traes_2AL_F2A7A54AF, Traes_4DL_8A589714B, Traes_5DS_A281EFAB4, Traes_3B_55B913FD2, TRAES3BF104500030CFD_g,
Traes_5BS_4F6BE642E, Traes_5DL_E65A9FF9B, Traes_5DL_6FB7B7ECE, Traes_5DS_9F8FFD461, EPlTAEG00000003322, Traes_1BS_014C64CC2, Traes_3DL_AF31F1E64, Traes_6AL_9EC867CD4, Traes_6BS_2125E90F3, Traes_2AS_AA84E72D4, Traes_6AL_7D53B4542, Traes_1DL_67E7C6FBD, Traes_2BL_8486EF9E0, Traes_5BL_DADEB5D90, Traes_2AL_9E2B9DDED, Traes_7AL_E4B225B36, Traes_6AS_D0CD3E6F6, Traes_2DL_E839F95FF, EPlTAEG00000000711, Traes_5DL_257CA10EF, Traes_6AS_1B62A022B, Traes_2DS_BF02A75C5, Traes_2BS_5497C0A63, Traes_5DL_9B1D261E4, TRAES3BF116800030CFD_g,
Traes_6AS_F23B2397A, Traes_4AS_17881114F, EPlTAEG00000000267, Traes_7DS_A9C683A48, EPlTAEG00000000743, Traes_6DL_109B68D75, Traes_4DS_20DB106A4, TRAES3BF001500010CFD_g, Traes_6DS_2CF43465F, Traes_5AS_62732B2A9, Traes_2AL_AA6937D6B, Traes_5BL_B7BBD43E1, Traes_6AL_6A883EF6E, Traes_3DL_2AC567664, TRAES3BF154700070CFD_g, Traes_2AL_2DB032217, Traes_2DS_8B6A73B45, Traes_7AS_7317CD058, Traes_1AL_20886CABD, Traes_4DL_6C15CB2C5, Traes_2AL_6B4865739, Traes_4BS_C13087C5D, Traes_1AL_8A2F48E0A, Traes_2BL_34819D129, TRAES3BF002700040CFD_g,
Traes_2BS_482C239EC, TRAES3BF069900010CFD_g, Traes_1AL_0C4569D17, Traes_4DL_D7BB1FA0D, EPlTAEG00000001463, Traes_3B_E1704FEE9, Traes_6DL_023A8C257, Traes_4AL_18696DF2E, Traes_4BS_BA4139B0D, Traes_1AL_D3394E236, Traes_5DL_42505571D, Traes_5AL_820518D2D, Traes_1AL_83F45B741, Traes_1AS_4D929BB61, Traes_7DL_44CDA0D0B, Traes_2DS_1077D5E37, EPlTAEG00000001679, TRAES3BF094600010CFD_g, Traes_7DS_52F1E4F62, Traes_2AL_F536E14F4, Traes_2BL_13C30400E, Traes_5DL_F96DFCB30, Traes_6AS_DEFD8B914, Traes_1AL_D2049E4A2, Traes_3AL_DC4AE8C53,
Traes_4BS_BD520ACFE, Traes_1DL_E9432F054, Traes_2BL_7CCA9A0E11, Traes_2DL_EF795BD9F, Traes_6BS_59495EEC0, Traes_2DL_28CF28124, TRAES3BF024600090CFD_g, Traes_4BS_7ADAB9E95, Traes_7DS_75E5A9194, Traes_4DS_CE6D217A1, Traes_1DL_2A17EE523, Traes_2DS_CA2EF8F2A, Traes_7AS_B2F0AB564, Traes_2DL_2890025BE, Traes_5DS_4A0738B07, Traes_2DS_69E0341F2, TRAES3BF050300010CFD_g, Traes_4BS_A435E6D76, Traes_5DL_13700A47A, Traes_4AL_E487438FD, Traes_6AS_97E9D4609, Traes_6DL_458CAEF7A, Traes_5BL_56804DBC4, Traes_3B_1E57A34C8, Traes_5DL_612CAB51F1,
Traes_6BL_30EFB4704, TRAES3BF050800380CFD_g, Traes_4AL_140E3F2AC, Traes_5DL_30BA5EF01, Traes_2BL_DE41B8E14, TRAES3BF002300110CFD_g, Traes_1AL_AAE6A473E, Traes_5DS_EC1E11284, Traes_4DS_EF6A259FC, Traes_1BL_183E3CCC9, TRAES3BF060500160CFD_g, Traes_1BL_A54461172, Traes_5BL_199A847E4, Traes_5DS_0357783F4, Traes_2AL_83F958FF1, TRAES3BF083200050CFD_g, Traes_1AL_BEE495457, Traes_2AL_64782593B, Traes_1BL_2DA32FE78, Traes_1DL_46428511F, TRAES3BF027700210CFD_g, Traes_2BS_B7BAC6B4F, Traes_2AL_07B1977B8, Traes_5AL_62EB0E842, TRAES3BF060100040CFD_g,
Traes_5BL_7A5C5CCCB1, Traes_6DL_B4645A879, Traes_2BL_313E25E8A, Traes_4AL_6367712DA, Traes_7BS_3740E6D9E, Traes_5BS_ACBC9FD12, Traes_4AS_A795672BE, TRAES3BF101100090CFD_g, Traes_5BS_55D8701CA, Traes_2BS_0161A34C6, Traes_5DL_BFBF8064F, Traes_4BL_2D3F702D4, Traes_2BL_7FED20CE5, Traes_4DL_7A27613A1, Traes_4BS_B36D53E8B, Traes_4DL_C6EC16328, Traes_3AL_36ABD8948, Traes_2BL_179D649F9, Traes_2DL_87C49BA7B, Traes_6AS_CC359554D, Traes_7DL_B994066FA, Traes_4DL_42DA368D9, Traes_1DS_8965FF182, Traes_3DL_32B7893BC, Traes_7BL_28FD4640C,
Traes_1BL_7A861E649, TRAES3BF072400310CFD_g, Traes_1DS_3A3B3B993, Traes_2AL_49656A193, Traes_1AL_A3177B77F, Traes_4DL_868D2D304, Traes_6BL_5DF10EA41, Traes_5DL_8BF3B41EC, Traes_7AL_9E9F1E0E7, TRAES3BF007100070CFD_g, Traes_2BL_12EC0A32D, TRAES3BF053500120CFD_g, Traes_3DS_33305FEA1, Traes_5BS_588EC0AC7, Traes_6AL_E91F0B8F5, Traes_2BS_B6A0CB7F7, Traes_6AL_51D8375EF, TRAES3BF056900020CFD_g, TRAES3BF081300020CFD_g, Traes_2AL_65782D26E, Traes_5DS_1D1435D04, Traes_6AS_B28F01D5E, Traes_7AS_B3A7443B3, TRAES3BF278900020CFD_g, Traes_7DS_5EC7EE1F6,
Traes_5BS_E240EA583, Traes_6AL_FFB09C712, Traes_7DL_186A707C8, TRAES3BF019300130CFD_g, Traes_4AS_53DD824AD, Traes_5BS_4AEB33C26, Traes_1DL_581C5EBEA, Traes_5BL_2D5239A51, TRAES3BF061700070CFD_g, Traes_7DL_FB38FF1FB, Traes_4BS_AD68F1484, Traes_3DS_C8FA6B6A2, Traes_7BS_5DA7F1381, Traes_4BL_0940FC4BA, Traes_5DS_456FBD39C, EPlTAEG00000006731, EPlTAEG00000003121, Traes_7DS_013F094A9, Traes_4AS_A2EBBF6BC, Traes_4AS_4B236E907, Traes_6DL_2918A17AC, Traes_5BL_D61056EE4, Traes_2BS_B3411790F, Traes_5BS_E2F4BA93B, TRAES3BF110300030CFD_g,
Traes_2BL_971EF25B5, EPlTAEG00000005278, TRAES3BF040600050CFD_g, Traes_3AL_9420119D5, Traes_2BL_106768F10, EPlTAEG00000006785, Traes_3AL_5E0C7F7F8, Traes_7AL_65F481DB9, EPlTAEG00000004398, Traes_6BL_100B11DE6, Traes_4DS_BCEF8A384, Traes_1AS_DE166BEA4, Traes_2DS_35EE45BA2, Traes_6BL_943A1D959, Traes_2DL_0A96AAC5B, Traes_6AS_B3BE9F388, Traes_1AS_4083328301, Traes_4BL_28618DD29, TRAES3BF057300020CFD_g, Traes_2DL_8EA60A813, TRAES3BF061600070CFD_g, Traes_1BL_3683C84E8, Traes_4DS_E930E0A93, Traes_2BL_A38108EC0, Traes_4AL_F4D7A0D14,
Traes_2DL_8B2F56924, Traes_2BL_D6CBCE888, Traes_6DS_7D3BEF6A9, Traes_1BL_77727C83A, Traes_7AL_C6ECA121F, Traes_1DS_0ECA2B5BC, Traes_5AS_C042582C2, Traes_3AS_8B6A13B23, Traes_2DS_D4A65F707, Traes_4DL_0EAC388F6, TRAES3BF065000020CFD_g, Traes_5BS_F5683D9E0, Traes_7BL_97ADB0D8A, Traes_4BL_4D49C13C4, TRAES3BF016200120CFD_g, Traes_5AL_047ABC9FC, Traes_7AL_A9FD754D6, Traes_3AL_01A556147, Traes_6DS_00A4158A4, Traes_2AS_3284AE6D6, Traes_2DL_38E0FF0DD, Traes_7DL_866535B0E, Traes_2DS_3A7DF6F00, Traes_6AL_632F1D9CD, TRAES3BF099900120CFD_g,
Traes_2DL_E7949F508, Traes_1AS_A08563EFB, Traes_2DL_8A31C648D, Traes_5DL_202C5B429, Traes_2BS_CE3D56DEF, Traes_4DL_B88E2BDBC, Traes_1DS_71D95F607, Traes_7DS_AACF6A2F8, TRAES3BF042500020CFD_g, Traes_7DS_919A496FE, Traes_6AL_E43079FB9, Traes_7DL_2632434D91, Traes_7DS_805683666, Traes_1DS_B85BCC936, Traes_2AL_C6241FC7D, Traes_3DL_A775CF00E, Traes_4DL_0C471BEB4, Traes_3DS_FA579628B, Traes_6DS_9354E8627, Traes_4BL_34AD21A20, Traes_4DS_3FB2972F0, Traes_1AL_BC3F053961, Traes_3AL_31E49AA0F, Traes_2DL_5D6EACD13, Traes_1AS_973DBB0A01,
Traes_2BL_E017D35AF, Traes_5DL_AAF4C484E, TRAES3BF013000070CFD_g, Traes_4AS_468D4AE46, Traes_1DL_CFA9D789C, Traes_2BL_4DE8A07B7, Traes_4AS_3BF02DA54, EPlTAEG00000003517, Traes_4AL_87F6E077F, Traes_7DL_5C3218877, Traes_3B_10FFEB757, TRAES3BF102700100CFD_g, Traes_6DS_7732A9607, TRAES3BF061700080CFD_g, Traes_5BL_4CC77D453, EPlTAEG00000008193, Traes_2DS_2B3023D20, TRAES3BF101100030CFD_g, Traes_1DS_8A4EE4001, Traes_1BL_72B62E498, Traes_1BL_7C944E5C2, Traes_5DS_2E05ABC52, Traes_7BS_5B1CB20FF, Traes_4AL_DAB5987E9, Traes_5BL_1E4391386,
TRAES3BF111600200CFD_g, Traes_1AL_DF31196A4, Traes_4BS_C65A1237F, Traes_1DL_A043D4B31, Traes_1AL_8553A6B56, Traes_5DL_A30E1AE9A, Traes_6AL_132BEBAD5, Traes_4AL_2972B9FCD, Traes_4AS_749EC4A61, Traes_7BS_7BAB586EC, Traes_2BL_6C8FFBC67, Traes_5AS_7E93CEA52, TRAES3BF061500050CFD_g, TRAES3BF078000010CFD_g, Traes_6AL_5F5F8CE26, Traes_2BS_5EBC88E56, Traes_2DS_E4674ECD6, Traes_1BS_C2E3780CB, Traes_4BL_810660334, Traes_5DL_8B653AFEC, TRAES3BF010600020CFD_g, EPlTAEG00000006239, Traes_5BS_B95F39EDC, Traes_7AL_1AAC457DA, Traes_3AS_B6C2254B8,
Traes_7AS_8E7623358, Traes_6DS_981192AAE, Traes_4DS_AFC036295, Traes_7DL_3CE000E38, Traes_5DL_6E6308953, Traes_7BL_66B8BCA40, TRAES3BF146000010CFD_g, Traes_6AS_C5C7F5158, TRAES3BF023800010CFD_g, Traes_5DL_A294CD9A5, Traes_7DL_9869EC198, EPlTAEG00000001409, Traes_7BL_DF3F667B1, TRAES3BF091400290CFD_g, Traes_7DL_B58E2F317, Traes_2BL_428FAB7F7, Traes_1BL_9F08B6CF1, TRAES3BF097400050CFD_g, Traes_7AL_37A35A951, Traes_4DS_A95A65B6B, Traes_4BS_E81DFDC5A, Traes_5DL_EBFE100B2, Traes_1AL_C4FD07F1C, Traes_1AL_9F4E20C52, Traes_1AL_9945762CA,
Traes_1BL_A62B4683A, TRAES3BF101100170CFD_g, Traes_5BL_57114C2FE, TRAES3BF073700180CFD_g, Traes_5DL_65B8195A0, Traes_4BL_84961FD37, Traes_2BL_B0D669AD9, Traes_5BS_93C66175D, Traes_5DL_F86B69718, Traes_5BS_ADA76CE6E, Traes_4AL_AE331B16C, Traes_2AS_60D74A465, TRAES3BF104200100CFD_g, Traes_5AL_29F40F6C0, TRAES3BF168900030CFD_g, Traes_3AS_A8FB59A29, Traes_6AL_69D1A2A38, Traes_7DL_48ACDB8F3, Traes_2BS_584CC2068, Traes_4AS_9B54F8AA9, Traes_3AL_C9606FE83, Traes_5DL_47262FA8C, TRAES3BF116200480CFD_g, Traes_2DS_F005701AA1, Traes_2DL_7C58FC3E3,
Traes_7BL_69588C86C, Traes_7AS_2526F2242, Traes_5BL_2DD37B747, Traes_5DL_6EAA084AD, Traes_5DS_D32C9EE2C, Traes_4DL_5746A22DF, Traes_1AL_2CB1F6DC2, TRAES3BF060500170CFD_g, EPlTAEG00000001107, Traes_3AS_2091C5215, Traes_5DL_16B24B57C, Traes_5DL_73636254D, TRAES3BF092000230CFD_g, Traes_7DL_EE216E7CE, Traes_5BS_0C2001BB3, Traes_5AS_3A01557D8, Traes_2BS_93216D5CB, Traes_5DS_7203420AE, Traes_4BL_FA316B2E4, Traes_4AL_0D1DEC303, Traes_1BS_325953D21, Traes_6AS_5A2E36D79, Traes_4BL_E1DF1CCC3, Traes_2BL_CEDF4CB841, TRAES3BF066100070CFD_g,
TRAES3BF054400080CFD_g, Traes_2BL_14A4DD6F8, Traes_5BL_174D06810, Traes_4AL_55E39692D, Traes_6BS_FD86636B3, Traes_2AS_F56764D58, Traes_3AS_0EEF29559, Traes_2BS_B5DBD3AEA, Traes_1BL_92E794281, Traes_2DS_6638D8E9A, Traes_2BS_53A96EF41, Traes_5BL_EEB3CA8B6, Traes_4BS_FFA687FA8, Traes_2BS_A9BF5F962, Traes_6DS_8FE68061D, Traes_7BS_01835AEAE, Traes_4DL_96C2C7CB4, Traes_4AS_3A4B10ED4, TRAES3BF090100030CFD_g, Traes_2AL_120E7CB68, EPlTAEG00000001379, Traes_1DL_56EDD2ADF, Traes_7BL_1ABD4C835, TRAES3BF029400020CFD_g, Traes_2BL_604FE7639,
Traes_3AL_54DA6EA17, Traes_7BL_0E8D2DEC6, Traes_1AS_13A38567D, Traes_4AL_9F373E931, Traes_3DL_247F72C8D, Traes_4BL_29D5AAF91, TRAES3BF060200040CFD_g, Traes_5BL_6AE75A1FF, Traes_6AS_E2FAED058, Traes_1AS_24B359757, Traes_2AS_AB001AAB7, Traes_7BL_F18D8653C, TRAES3BF083600010CFD_g, Traes_4DS_098602D4D, Traes_7DS_8C28BEC12, Traes_4AL_6B540C95C, Traes_1DL_24349C07C, Traes_5DL_E0E9376BF, Traes_2BS_3362CD5F6, Traes_5DL_27D433166, EPlTAEG00000004227, Traes_2DL_604C21F41, Traes_2AL_49EBD3D2C, Traes_2DL_C5F830F8E, Traes_1AS_F3F32FF1E
